Heme O biosynthesis in Natronobacterium haloterrestre

Class: Porphyrin-containing compound metabolism. Proteins placed by automatic annotation (unreviewed entries).

Sub-pathway: heme O from protoheme
Step 1 of 1: heme o synthase (EC 2.5.1.141). Genes: ctaB (SAMN05444422_107175, A0A1I1IJ09), ctaB (SAMN05444422_11914, A0A1I1LNV7)
  heme b + (2E,6E)-farnesyl diphosphate + H2O = Fe(II)-heme o + diphosphate [RHEA:28070]
